Organism: Mesobaculum littorinae. Proteins placed by automatic annotation (unreviewed entries).

Sub-pathway: L-histidine from 5-phospho-alpha-D-ribose 1-diphosphate
Step 1 of 9: ATP phosphoribosyltransferase (EC 2.4.2.17). Genes: EKE94_17120 (A0A438ADS3)
  1-(5-phospho-beta-D-ribosyl)-ATP + diphosphate = 5-phospho-alpha-D-ribose 1-diphosphate + ATP [RHEA:18473]
Step 2 of 9: phosphoribosyl-ATP diphosphatase (EC 3.6.1.31). Genes: hisE (EKE94_01200, A0A438AKZ5)
  1-(5-phospho-beta-D-ribosyl)-ATP + H2O = 1-(5-phospho-beta-D-ribosyl)-5'-AMP + diphosphate + H(+) [RHEA:22828]
Step 3 of 9: phosphoribosyl-AMP cyclohydrolase (EC 3.5.4.19); phosphoribosyl-ATP diphosphatase (EC 3.6.1.31). Genes: hisI (EKE94_02375, A0A438ALK3)
  1-(5-phospho-beta-D-ribosyl)-5'-AMP + H2O = 1-(5-phospho-beta-D-ribosyl)-5-[(5-phospho-beta-D-ribosylamino)methylideneamino]imidazole-4-carboxamide [RHEA:20049]
  1-(5-phospho-beta-D-ribosyl)-ATP + H2O = 1-(5-phospho-beta-D-ribosyl)-5'-AMP + diphosphate + H(+) [RHEA:22828]
Step 4 of 9: 1-(5-phosphoribosyl)-5-[(5-phosphoribosylamino)methylideneamino]imidazole-4-carboxamide isomerase (EC 5.3.1.16). Genes: hisA (EKE94_01210, A0A438AKY3)
  1-(5-phospho-beta-D-ribosyl)-5-[(5-phospho-beta-D-ribosylamino)methylideneamino]imidazole-4-carboxamide = 5-[(5-phospho-1-deoxy-D-ribulos-1-ylimino)methylamino]-1-(5-phospho-beta-D-ribosyl)imidazole-4-carboxamide [RHEA:15469]
Step 5 of 9: imidazole glycerol-phosphate synthase (EC 4.3.2.10). Genes: hisF (EKE94_01205, A0A438AKI7)
  5-[(5-phospho-1-deoxy-D-ribulos-1-ylimino)methylamino]-1-(5-phospho-beta-D-ribosyl)imidazole-4-carboxamide + L-glutamine = D-erythro-1-(imidazol-4-yl)glycerol 3-phosphate + 5-amino-1-(5-phospho-beta-D-ribosyl)imidazole-4-carboxamide + L-glutamate + H(+) [RHEA:24793]
Step 5 of 9: imidazole glycerol-phosphate synthase (EC 4.3.2.10); glutaminase (EC 3.5.1.2). Genes: hisH (EKE94_16435, A0A438ADZ7)
  5-[(5-phospho-1-deoxy-D-ribulos-1-ylimino)methylamino]-1-(5-phospho-beta-D-ribosyl)imidazole-4-carboxamide + L-glutamine = D-erythro-1-(imidazol-4-yl)glycerol 3-phosphate + 5-amino-1-(5-phospho-beta-D-ribosyl)imidazole-4-carboxamide + L-glutamate + H(+) [RHEA:24793]
  L-glutamine + H2O = L-glutamate + NH4(+) [RHEA:15889]
Step 6 of 9: imidazoleglycerol-phosphate dehydratase (EC 4.2.1.19). Genes: hisB (EKE94_16440, A0A438AE28)
  D-erythro-1-(imidazol-4-yl)glycerol 3-phosphate = 3-(imidazol-4-yl)-2-oxopropyl phosphate + H2O [RHEA:11040]
Step 7 of 9: histidinol-phosphate transaminase (EC 2.6.1.9). Genes: hisC (EKE94_16570, A0A438AE65)
  L-histidinol phosphate + 2-oxoglutarate = 3-(imidazol-4-yl)-2-oxopropyl phosphate + L-glutamate [RHEA:23744]
Step 9 of 9: histidinol dehydrogenase (EC 1.1.1.23). Genes: hisD (EKE94_04505, A0A438AM48)
  L-histidinol + 2 NAD(+) + H2O = L-histidine + 2 NADH + 3 H(+) [RHEA:20641]

Pathway: L-histidine biosynthesis (amino-acid biosynthesis) in Mesobaculum littorinae.
